7,8-dihydroneopterin triphosphate biosynthesis in Scedosporium apiospermum

Class: Cofactor biosynthesis. Proteins placed by automatic annotation (unreviewed entries).

Other members. Genes: SAPIO_CDS10469 (A0A084FVH1)
